FOXP3 in COVID-19
Equus caballus pathway, WikiPathways WP5063
This pathway was inferred from Homo sapiens pathway WP5063.gpml (WP5063_r20260614072000) with a 87.0% conversion rate.
Classified as: disease pathway; regulatory T cell; COVID-19; T cell; professional antigen presenting cell

This pathways shows the role of FOXP3 in T cells in relation to Covid-19 severity.

How the pathway is wired (the order is not curated; it follows the arrows of the diagram):
1. (MHC-II alpha, MHC-II beta) binds TCR
2. cell leads to cell
3. (CD86, CD80) binds CD28 (PMID 15467723)
4. IL6 binds IL6ST:IL6R complex
5. IL6ST:IL6R complex stimulates STAT3 [nucleus] (PMID 16648838)
6. STAT3 [nucleus] inhibits (STAT5A, STAT5B)
7. (STAT5A, STAT5B) stimulates FOXP3 [nucleus]
8. FOXP3 [nucleus] -> FOXP3 (transcription/translation) (stimulated by IL2RB:IL2RA:IL2RG complex, FOXP3; PMID 26215792, 29456534)
9. FOXP3 inhibits IL2
10. FOXP3 inhibits IL7R
11. IL2 binds IL2RB:IL2RA:IL2RG complex
12. IL6ST:IL6R complex stimulates STAT3 [nucleus]
13. FOXP3 [nucleus] -> FOXP3 (transcription/translation) (stimulated by FOXP3, IL2RB:IL2RA:IL2RG complex; PMID 30076771, 26215792, 29456534)
14. FOXP3 inhibits IL2 (PMID 26215792, 12522256)

Members (15): CD86, IL6ST, IL6R, CD28, CD80, IL2RB, FOXP3, IL2RA, IL6, STAT3, IL7R, IL2RG, IL2, STAT5A, STAT5B

Diagram labels: Antigen presenting cell; CD4+ T-cell; No specific interaction yet; Hyperactivated T cell; Regulatory T cell; Mild
References:
- C Huang et al. (2020) Clinical features of patients infected with 2019 novel coronavirus in Wuhan, China Lancet. PMID 31986264
- D Bending et al. (2019) From stability to dynamics: understanding molecular mechanisms of regulatory T cells through Foxp3 transcriptional dynamics Clinical and experimental immunology. PMID 30076771
- A Shimizu et al. (1986) Structure and function of the interleukin 2 receptor: affinity conversion model Immunological reviews. PMID 3091479
- B Kalfaoglu et al. (2020) T-Cell Hyperactivation and Paralysis in Severe COVID-19 Infection Revealed by Single-Cell Analysis Frontiers in Immunology. PMID 33178221
- H Shi et al. (2020) The inhibition of IL-2/IL-2R gives rise to CD8 + T cell and lymphocyte decrease through JAK1-STAT5 in critical patients with COVID-19 pneumonia Cell death and disease. PMID 32513989
- K Freudenberg et al. (2018) Critical Role of TGF-β and IL-2 Receptor Signaling in Foxp3 Induction by an Inhibitor of DNA Methylation Frontiers in Immunology. PMID 29456534
- M Ono et al. (2016) Controversies concerning thymus-derived regulatory T cells: fundamental issues and a new perspective Immunology & Cell biology. PMID 26215792
- C Orabona et al. (2004) CD28 induces immunostimulatory signals in dendritic cells via CD80 and CD86 Nature immunology. PMID 15467723
- S Hori et al. (2003) Control of regulatory T cell development by the transcription factor Foxp3 Science. PMID 12522256
- E Bettelli et al. (2006) Reciprocal developmental pathways for the generation of pathogenic effector TH17 and regulatory T cells Nature. PMID 16648838